Organism: Kribbella antibiotica. Proteins placed by automatic annotation (unreviewed entries).

Other members. Genes: E1263_31600 (A0A4R4YZD5), E1263_22525 (A0A4R4ZGL3), E1263_04590 (A0A4R4ZVT2)

Pathway: methylamine degradation (one-carbon metabolism) in Kribbella antibiotica.
